# Flavone and flavonol biosynthesis - Vigna radiata (mung bean)
KEGG pathway vra00944
Organism: Vigna radiata (mung bean) (Eukaryotes > Plants > Eudicots > Pea family)
Derived from the reference map by orthology, which does not show that the pathway is active here.
Class: Metabolism > Biosynthesis of other secondary metabolites

## Reactions
Apigenin => Luteolin. Apigenin + [Reduced NADPH---hemoprotein reductase] + Oxygen <=> Luteolin + [Oxidized NADPH---hemoprotein reductase] + H2O (R06537, EC 1.14.14.81, 1.14.14.82). Catalysed by flavonoid 3'-monooxygenase: 106756729, 106766418; flavonoid 3',5'-hydroxylase: 106774548, 106775588.
Kaempferol => Quercetin. Kaempferol + [Reduced NADPH---hemoprotein reductase] + Oxygen <=> Quercetin + [Oxidized NADPH---hemoprotein reductase] + H2O (R06538, EC 1.14.14.81, 1.14.14.82). Catalysed by flavonoid 3'-monooxygenase: 106756729, 106766418; flavonoid 3',5'-hydroxylase: 106774548, 106775588.
Isoquercitrin => Rutin. Isoquercitrin + UDP-L-rhamnose <=> Rutin + UDP (R04900, EC 2.4.1.159). Catalysed by flavonol-3-O-glucoside L-rhamnosyltransferase: 106769849.
Isoquercitrin => Quercetin 3-O-beta-D-glucosyl-(1->2)-beta-D-glucoside. Isoquercitrin + UDP-glucose <=> Quercetin 3-O-beta-D-glucosyl-(1->2)-beta-D-glucoside + UDP (R06812, EC 2.4.1.239). Catalysed by flavonol-3-O-glucoside/galactoside glucosyltransferase: 106755140, 106778549, 106778553, 106778555, 106778578, 106779200, 106780203.
Quercetin => Myricetin. Quercetin + [Reduced NADPH---hemoprotein reductase] + Oxygen <=> Myricetin + [Oxidized NADPH---hemoprotein reductase] + H2O (R10258, EC 1.14.14.81). Catalysed by flavonoid 3',5'-hydroxylase: 106774548, 106775588.
Kaempferol 3-O-glucoside => Kaempferol 3-O-beta-D-glucosyl-(1->2)-beta-D-glucoside. Kaempferol 3-O-glucoside + UDP-glucose <=> Kaempferol 3-O-beta-D-glucosyl-(1->2)-beta-D-glucoside + UDP (R06804, EC 2.4.1.239). Catalysed by flavonol-3-O-glucoside/galactoside glucosyltransferase: 106755140, 106778549, 106778553, 106778555, 106778578, 106779200, 106780203.
Kaempferol 3-O-glucoside => Kaempferol-3-O-rutinoside. Kaempferol 3-O-glucoside + UDP-L-rhamnose <=> Kaempferol-3-O-rutinoside + UDP (R12046, EC 2.4.1.159). Catalysed by flavonol-3-O-glucoside L-rhamnosyltransferase: 106769849.
Kaempferol-3-O-galactoside => Kaempferol 3-O-beta-D-glucosylgalactoside. Kaempferol-3-O-galactoside + UDP-glucose <=> Kaempferol 3-O-beta-D-glucosylgalactoside + UDP (R08128, EC 2.4.1.-). Catalysed by flavonol-3-O-glucoside/galactoside glucosyltransferase: 106755140, 106778549, 106778553, 106778555, 106778578, 106779200, 106780203.
